LPS lipid A biosynthesis in Sphingomonas panacisoli

Class: Bacterial outer membrane biogenesis. Proteins placed by automatic annotation (unreviewed entries).

Member: glucosamine-1-phosphate N-acetyltransferase (EC 2.3.1.157); UDP-N-acetylglucosamine diphosphorylase (EC 2.7.7.23). Genes: glmU (FPZ24_06225, A0A5B8LGZ2)
  alpha-D-glucosamine 1-phosphate + acetyl-CoA = N-acetyl-alpha-D-glucosamine 1-phosphate + CoA + H(+) [RHEA:13725]
  N-acetyl-alpha-D-glucosamine 1-phosphate + UTP + H(+) = UDP-N-acetyl-alpha-D-glucosamine + diphosphate [RHEA:13509]
